L-methionine biosynthesis via de novo pathway in Bodo saltans

Class: Amino-acid biosynthesis. Proteins placed by automatic annotation (unreviewed entries).

Sub-pathway: L-methionine from L-homocysteine (MetH route)
Step 1 of 1: methionine synthase (EC 2.1.1.13). Genes: BSAL_58290 (A0A0S4ISL0)
  (6S)-5-methyl-5,6,7,8-tetrahydrofolate + L-homocysteine = (6S)-5,6,7,8-tetrahydrofolate + L-methionine [RHEA:11172]

Not placed at a step:
Other members. Genes: BSAL_59690 (A0A0S4IQ60)
